# Selenocompound metabolism - Streptomyces citrinus
KEGG pathway scit00450
Organism: Streptomyces citrinus (Prokaryotes > Bacteria > Actinomycetota > Streptomyces)
Derived from the reference map by orthology, which does not show that the pathway is active here.
Only part of this genome's gene assignments is listed here.
Class: Metabolism > Metabolism of other amino acids

## Reactions
* Selenate => Adenylyl selenate. ATP + Selenate <=> Diphosphate + Adenylyl selenate (R04929, EC 2.7.7.4). Catalysed by sulfate adenylyltransferase subunit 2: cysD (V2W30_30385), cysD (V2W30_31065).
* L-Selenocystathionine => Selenohomocysteine. L-Selenocystathionine + H2O <=> Selenohomocysteine + Ammonia + Pyruvate (R04941, EC 4.4.1.13). Catalysed by cysteine-S-conjugate beta-lyase: V2W30_21110.
* Selenohomocysteine => L-Selenomethionine. Selenohomocysteine + 5-Methyltetrahydropteroyltri-L-glutamate <=> L-Selenomethionine + Tetrahydropteroyltri-L-glutamate (R09365, EC 2.1.1.13). Catalysed by 5-methyltetrahydrofolate--homocysteine methyltransferase: metH (V2W30_07715).
* L-Selenomethionine => Methaneselenol. L-Selenomethionine + H2O <=> Methaneselenol + Ammonia + 2-Oxobutanoate (R04770, EC 4.4.1.11). Catalysed by methionine-gamma-lyase: V2W30_05475.
* L-Selenomethionine => Selenomethionyl-tRNA(Met). ATP + L-Selenomethionine + tRNA(Met) <=> AMP + Diphosphate + Selenomethionyl-tRNA(Met) (R04773, EC 6.1.1.10). Catalysed by methionyl-tRNA synthetase: metG (V2W30_20565).
* Selenite => Hydrogen selenide. Hydrogen selenide + 3 NADP+ + 3 H2O <=> Selenite + 3 NADPH + 5 H+ (R03596, EC 1.8.1.9). Catalysed by thioredoxin reductase (NADPH): trxB (V2W30_20020).
* Methylselenic acid => Methaneselenol. 2 NADPH + 2 H+ + Methylselenic acid <=> 2 NADP+ + 2 H2O + Methaneselenol (R09372, EC 1.8.1.9). Catalysed by thioredoxin reductase (NADPH): trxB.
